Phosphotransferase system (PTS) - Woeseia oceani
KEGG pathway woc02060
Organism: Woeseia oceani (Prokaryotes > Bacteria > other Gammaproteobacteria > Woeseia)
Derived from the reference map by orthology, which does not show that the pathway is active here.
Class: Environmental Information Processing > Membrane transport

The phosphoenolpyruvate (PEP)-dependent phosphotransferase system (PTS) is a major mechanism used by bacteria for uptake of carbohydrates, particularly hexoses, hexitols, and disaccharides, where the source of energy is from PEP. The PTS consists of two general components, enzyme I (EI) and histidine phosphocarrier protein (HPr), and of membrane-bound sugar specific permeases (enzymes II). Each enzyme II (EII) complex consists of one or two hydrophobic integral membrane domains (domains C and D) and two hydrophilic domains (domains A and B). EII complexes may exist as distinct proteins or as a single multidomain protein. The PTS catalyzes the uptake of carbohydrates and their conversion into their respective phosphoesters during transport. There are four successive phosphoryl transfers in the PTS. Initial autophosphorylation of EI, using PEP as a substrate, is followed by transfer of the phosphoryl group from EI to HPr. EIIA catalyzes the self-phosphoryl transfer from HPr after which the phosphoryl group is transferred to histidine or cysteine residues of EIIB. The sugar is transported through the membrane-bound EIIC and is phosphorylated by the appropriate sugar-specific EIIB.

## Interactions and regulation (reference wiring, genes placed by orthology)
* Nitrogen is linked to BA177_14310 [ptsN] (relation type not given).

## Genes
* BA177_02085: hypothetical protein [K02784]
* BA177_14310: hypothetical protein [K02806; EC 2.7.1.-]
